Amino sugar and nucleotide sugar metabolism in Fumia xinanensis
Subsystem of 2763659.3 (emmamglass/ProbioticsAndWomensHealth), a genome-scale metabolic model of Fumia xinanensis. It holds 22 reactions and 41 genes.
The model file names no subsystems; reactions are grouped by the subsystem or pathway that their identifiers have in BiGG, VMH, KEGG or MetaCyc, so a group may be only a fragment of its pathway.
Identifiers like vig:BKP57_05100 are KEGG genes, often of other species, which seem to stand in for this genome's matching genes.

1. chitobiose N-acetylglucosaminohydrolase (rxn15005_c), EC 3.2.1.52
   Chitobiose + H2O <=> 2 N-Acetyl-beta-D-glucosamine  (cytosol)
   Genes: vig:BKP57_05100 or bvs:BARVI_04280 or pro:HMPREF0669_01749 or erm:EYR00_13265 or cew:EKH84_19510 or fcr:HYN56_20130 or ada:A5CPEGH6_09790 or agi:FSB73_00780 or abra:BN85314460 or oli:FKG96_02365 or bfr:BF1736 or elt:FGE20_10910 or phe:Phep_1388 or chit:FW415_09160 or spik:EXU85_04240 or cohn:KCTCHS21_59250 or grc:GI584_06365

2. N-Acetylneuraminate pyruvate-lyase (N-acetyl-D-mannosamine-forming) (rxn15267_c), EC 4.1.3.3
   5-acetamido-3,5-dideoxy-D-glycero-beta-D-galacto-non-2-ulopyranosonate <=> N-Acetyl-D-mannosamine + Pyruvate  (cytosol)
   Genes: csci:HDCHBGLK_02030

3. CTP:N-acetylneuraminate cytidylyltransferase (rxn15146_c), EC 2.7.7.43
   5-acetamido-3,5-dideoxy-D-glycero-beta-D-galacto-non-2-ulopyranosonate + CTP => CMP-N-acetylneuraminate + PPi + H+  (cytosol)
   Genes: eho:A9798_10690

4. Ctp:N-Glycoloylneuraminate Cytidylyltransferase (rxn02943_c), EC 2.7.7.43
   NeuNGc + CTP => CMP-NeuNGc + PPi + H+  (cytosol)
   Genes: eho:A9798_10690

5. Udp-4-Deoxy-4-Formamido-L-Arabinose:Undecaprenyl-Phosphate 4-Deoxy-4-Formamido-L-Arabinosyltransferase (rxn07476_c), EC 2.4.2.-, 2.7.8.30
   UDP-L-Ara4FN + H+ + Undecaprenylphosphate <=> Undecaprenyl phosphate alpha-L-Ara4FN + UDP  (cytosol)
   Genes: dao:Desac_2864

6. UDP-N-acetylmuramate:NADP+ oxidoreductase (rxn02285_c), EC 1.1.1.158, 1.3.1.98
   NADP + UDP-MurNAc <=> NADPH + H+ + UDP-N-acetylglucosamine enolpyruvate  (cytosol)
   Genes: ruj:E5Z56_09155

7. UDP-N-acetylmuramate:NADP+ oxidoreductase (rxn02284_c), EC 1.1.1.158, 1.3.1.98
   UDP-MurNAc + NAD <=> NADH + H+ + UDP-N-acetylglucosamine enolpyruvate  (cytosol)
   Genes: ruj:E5Z56_09155

8. N-Acetylmuramate 6-Phosphate Hydro-Lyase (N-Acetyl-D-Glucosamine 6-Phosphate Forming) (rxn15745_c), EC 4.2.1.126
   2-acetamido-3-O-[(1R)-1-carboxylatoethyl]-2-deoxy-6-O-phosphonato-beta-D-glucopyranose + H2O <=> D-Lactate + N-Acetyl-D-glucosamine 6-phosphate  (cytosol)
   Genes: ges:VT84_22695 or tmt:Tmath_0267

9. N-Acetyl-D-glucosamine-6-phosphate amidohydrolase (rxn01484_c), EC 3.5.1.25
   N-Acetyl-D-glucosamine 6-phosphate + H2O <=> D-Glucosamine phosphate + Acetate  (cytosol)
   Genes: anr:Ana3638_14000 or pej:FYC62_03575 or dth:DICTH_1953

10. Phosphoglucosamine Mutase (rxn32450_c), EC 5.4.2.10
   D-Glucosamine phosphate <=> D-Glucosamine1-phosphate  (cytosol)
   Genes: cthd:CDO33_10190

11. Glucosamine-1-Phosphate N-Acetyltransferase (rxn30020_c), EC 2.3.1.157
   D-Glucosamine1-phosphate + Acetyl-CoA => CoA + H+ + N-Acetyl-D-glucosamine1-phosphate  (cytosol)
   Genes: cthd:CDO33_16460 or ccel:CCDG5_1455

12. Udp-N-Acetylglucosamine Diphosphorylase (rxn30068_c), EC 2.7.7.23
   N-Acetyl-D-glucosamine1-phosphate + UTP <=> PPi + UDP-N-acetylglucosamine  (cytosol)
   Genes: cthd:CDO33_16460 or ccel:CCDG5_1455

13. Phosphoenolpyruvate:Udp-N-Acetyl-D-Glucosamine 1-Carboxyvinyl-Transferase (rxn00461_c), EC 2.5.1.7
   UDP-N-acetylglucosamine + Phosphoenolpyruvate => UDP-N-acetylglucosamine enolpyruvate + Phosphate  (cytosol)
   Genes: ccel:CCDG5_1556 or capr:EQM14_10400

14. UDP-N-acetyl-D-glucosamine 4-epimerase (rxn00295_c), EC 5.1.3.2, 5.1.3.7
   UDP-N-acetylglucosamine <=> UDP-N-acetyl-D-galactosamine  (cytosol)
   Genes: ash:AL1_18440

15. rxn04703 (rxn04703_c), EC 1.1.1.-
   H2O + 2 NAD + UDP-N-acetyl-D-galactosamine <=> UDP-N-acetyl-D-galactosaminuronic acid + 2 NADH + 3 H+  (cytosol)
   Genes: marr:BKP56_11480

16. Udp-N-Acetylglucosamine Hydro-Lyase (Inverting; Udp-2-Acetamido-2,6-Dideoxy-Beta-L-Arabino-Hexos-4-Ulose-Forming) (rxn16543_c), EC 4.2.1.115
   UDP-N-acetylglucosamine => UDP-2-acetamido-2,6-dideoxy-beta-L-arabino-4-hexulose + H2O  (cytosol)
   Genes: rgn:RGna_12000 or gse:GT50_07500

17. UDP-N-acetyl-D-glucosamine 2-epimerase (rxn00297_c), EC 5.1.3.14
   UDP-N-acetylglucosamine <=> UDP-N-acetyl-D-mannosamine  (cytosol)
   Genes: btho:Btheta7330_01876

18. D-Glucosamine-6-Phosphate Aminohydrolase (Ketol Isomerizing) (rxn15061_c), EC 3.5.99.6
   H2O + D-Glucosamine phosphate <=> NH3 + 6-O-phosphonato-beta-D-fructofuranose  (cytosol)
   Genes: smon:AWR27_01950 or bprm:CL3_15610

19. Glucosamine-Phosphate N-Acetyltransferase (rxn33205_c), EC 2.3.1.4
   Acetyl-CoA + D-Glucosamine phosphate => CoA + H+ + N-Acetyl-D-glucosamine 6-phosphate  (cytosol)
   Genes: nin:NADRNF5_1641

20. N-Acetyl-D-glucosamine 6-phosphate 2-epimerase (rxn01506_c), EC 5.1.3.9
   N-Acetyl-D-glucosamine 6-phosphate <=> N-Acetylmannosamine 6-phosphate  (cytosol)
   Genes: hsd:SD1D_1252

21. CDP-4-dehydro-3,6-dideoxy-D-glucose:NAD+ 3-oxydoreductase (rxn02432_c), EC 1.17.1.1
   CDP-4-dehydro-3,6-dideoxy-D-glucose + H2O + NAD <=> CDP-4-dehydro-6-deoxy-D-glucose + NADH + H+  (cytosol)
   Genes: ccup:BKK81_31325

22. CDP-4-dehydro-3,6-dideoxy-D-glucose:NADP+ 3-oxydoreductase (rxn02433_c), EC 1.17.1.1
   H2O + NADP + CDP-4-dehydro-3,6-dideoxy-D-glucose <=> NADPH + H+ + CDP-4-dehydro-6-deoxy-D-glucose  (cytosol)
   Genes: ccup:BKK81_31325

Genes: ccel:CCDG5_1556, capr:EQM14_10400, vig:BKP57_05100, bvs:BARVI_04280, pro:HMPREF0669_01749, erm:EYR00_13265, cew:EKH84_19510, fcr:HYN56_20130, ada:A5CPEGH6_09790, agi:FSB73_00780, abra:BN85314460, oli:FKG96_02365, bfr:BF1736, elt:FGE20_10910, phe:Phep_1388, chit:FW415_09160, spik:EXU85_04240, cohn:KCTCHS21_59250, grc:GI584_06365, csci:HDCHBGLK_02030, cthd:CDO33_16460, ccel:CCDG5_1455, anr:Ana3638_14000, pej:FYC62_03575, dth:DICTH_1953, cthd:CDO33_10190, eho:A9798_10690, smon:AWR27_01950, bprm:CL3_15610, dao:Desac_2864, ruj:E5Z56_09155, ges:VT84_22695, tmt:Tmath_0267, ash:AL1_18440, rgn:RGna_12000, gse:GT50_07500, marr:BKP56_11480, ccup:BKK81_31325, hsd:SD1D_1252, btho:Btheta7330_01876, nin:NADRNF5_1641